Pentose and glucuronate interconversion in Pseudosporangium ferrugineum

Class: Carbohydrate metabolism. Proteins placed by automatic annotation (unreviewed entries).

Member: glucuronate isomerase (EC 5.3.1.12). Genes: CLV70_12322 (A0A2T0RH68)
  D-glucuronate = D-fructuronate [RHEA:13049]
